# Lipid metabolism > lipid trafficking > endoplasmic reticulum-plasma membrane lipid transfer

Organism: Dioscorea dumetorum
Source: MapMan bin assignment (PLAZA 5.0)

Lipid metabolism > lipid trafficking > endoplasmic reticulum-plasma membrane lipid transfer > lipid transfer protein (ORP3a) (4):
DDU151G0003, DDU153G0001, DDU550G0086, DDU743G0175

Lipid metabolism > lipid trafficking > endoplasmic reticulum-plasma membrane lipid transfer > endoplasmic reticulum-plasma membrane tethering protein (SYTa/b/c) (6):
DDU002G0077, DDU233G0015, DDU421G0023, DDU689G0241, DDU914G0139, DDU917G0015

Identifier: 5.8.1
Parent bin: Lipid metabolism > lipid trafficking
Child terms with annotated genes: Lipid metabolism > lipid trafficking > endoplasmic reticulum-plasma membrane lipid transfer > lipid transfer protein (ORP3a) (4); Lipid metabolism > lipid trafficking > endoplasmic reticulum-plasma membrane lipid transfer > endoplasmic reticulum-plasma membrane tethering protein (SYTa/b/c) (6)
